TCA cycle in Thermoleptolyngbya sichuanensis A183

Genome GCF_013177315.1 (Cyanobacteriota); 9 of 16 orthologous groups present.

- GltA, Citrate synthase (COG0372; EC 2.3.3.16): HPC62_RS08015 (WP_172354665.1, 393 aa)
  oxaloacetate + acetyl-CoA + H2O = citrate + CoA + H(+)
- AcnB, Aconitase B (COG1049; EC 4.2.1.3): HPC62_RS07945 (WP_172354641.1, 862 aa)
  citrate = D-threo-isocitrate
- Icd, Isocitrate dehydrogenase (COG0538; EC 1.1.1.42): HPC62_RS08215 (WP_172354738.1, 472 aa)
  D-threo-isocitrate + NADP(+) = 2-oxoglutarate + CO2 + NADPH
- LeuB, Isocitrate dehydrogenase (COG0473; EC 1.1.1.42): HPC62_RS10200 (WP_172355354.1, 361 aa), HPC62_RS10560 (WP_172358890.1, 352 aa)
  D-threo-isocitrate + NADP(+) = 2-oxoglutarate + CO2 + NADPH
- SucD, Succinyl-CoA synthetase, alpha subunit (COG0074; EC 6.2.1.5): HPC62_RS01345 (WP_172353417.1, 296 aa)
  succinate + ATP + CoA = succinyl-CoA + ADP + phosphate
- SucC, Succinyl-CoA synthetase, beta subunit (COG0045; EC 6.2.1.5): HPC62_RS01340 (WP_172353416.1, 407 aa)
  succinate + ATP + CoA = succinyl-CoA + ADP + phosphate
- SdhA, Succinate dehydrogenase, flavoprotein subunit (COG1053; EC 1.3.5.1): HPC62_RS08570 (WP_172354841.1, 575 aa)
  a quinone + succinate = fumarate + a quinol
- SdhB/FrdB, Succinate dehydrogenase, Fe-S protein subunit (COG0479; EC 1.3.5.1): HPC62_RS22905 (WP_172358678.1, 364 aa)
  a quinone + succinate = fumarate + a quinol
- Mdh, Malate dehydrogenase (COG0039; EC 1.1.1.37): HPC62_RS11210 (WP_172355679.1, 321 aa)
  (S)-malate + NAD(+) = oxaloacetate + NADH + H(+)
Not found in this genome: AcnA (COG1048), IcdM (COG2838), SucA (COG0567), TtdA (COG1951), FumA (COG1838), FumC (COG0114), AllD (COG2055)
